Gut microbiome atlas model msp_1839: Pentose phosphate pathway
Organism: unclassified Muribaculaceae (metagenomic species pangenome msp_1839)
11 reactions.
The model file names no subsystems; reactions are grouped by the subsystem or pathway that their identifiers have in BiGG, VMH, KEGG or MetaCyc, so a group may be only a fragment of its pathway.

reaction | equation | compartment | EC | gene rule | PMID
ATP:D-ribose 5-phosphotransferase | ATP + D-Ribose => ADP + ribose-5-phosphate | cytosol | 2.7.1.15 | - | -
ATP:D-ribose-5-phosphate pyrophosphotransferase | ATP + ribose-5-phosphate => AMP + PRPP | cytosol | 2.7.6.1 | - | -
D-Ribose-5-phosphate ketol-isomerase | ribose-5-phosphate <=> D-Ribulose5-phosphate | cytosol | 5.3.1.6 | - | -
D-Ribulose-5-phosphate 3-epimerase | D-Ribulose5-phosphate <=> D-Xylulose5-phosphate | cytosol | 5.1.3.1 | - | -
D-Ribose 1,5-phosphomutase | Ribose 1-phosphate <=> ribose-5-phosphate | cytosol | 5.4.2.2, 5.4.2.7 | - | -
2-Deoxy-D-ribose-5-phosphate acetaldehyde-lyase | deoxyribose-5-phosphate <=> Acetaldehyde + Glyceraldehyde3-phosphate | cytosol | 4.1.2.4 | - | -
Sedoheptulose-7-phosphate:D-glyceraldehyde-3-phosphate | Glyceraldehyde3-phosphate + Sedoheptulose7-phosphate => ribose-5-phosphate + D-Xylulose5-phosphate | cytosol | 2.2.1.1 | - | -
beta-D-Glucose:NAD+ 1-oxoreductase | NAD + beta-D-Glucose <=> NADH + H+ + Gluconolactone | cytosol | 1.1.1.47 | - | -
beta-D-Glucose:NADP+ 1-oxoreductase | NADP + beta-D-Glucose <=> NADPH + H+ + Gluconolactone | cytosol | 1.1.1.47 | - | -
6-Phospho-D-glucono-1,5-lactone lactonohydrolase | H2O + 6-phospho-D-glucono-1-5-lactone => H+ + 6-Phospho-D-gluconate | cytosol | 3.1.1.31 | - | -
glycerate kinase | ATP + Glycerate => ADP + 2-Phospho-D-glycerate | cytosol | 2.7.1.31 | - | -